Pathway: Folate biosynthesis - Paludisphaera borealis
KEGG pathway pbor00790
Organism: Paludisphaera borealis (Prokaryotes > Bacteria > Planctomycetota > Paludisphaera)
The steps and any description are KEGG's general ones. This genome's genes are matched to them by orthology.
Class: Metabolism > Metabolism of cofactors and vitamins

PreQ1 biosynthesis, GTP => 7-Aminomethyl-7-deazaguanine (module M00988, complete in this genome):
1. GTP => Formamidopyrimidine nucleoside triphosphate. GTP + H2O <=> Formamidopyrimidine nucleoside triphosphate (R00428, EC 3.5.4.16). Catalysed by GTP cyclohydrolase IA: folE (BSF38_00541).
2. Formamidopyrimidine nucleoside triphosphate => 2,5-Diaminopyrimidine nucleoside triphosphate. Formamidopyrimidine nucleoside triphosphate + H2O <=> 2,5-Diaminopyrimidine nucleoside triphosphate + Formate (R05046, EC 3.5.4.16). Catalysed by GTP cyclohydrolase IA: folE.
3. 2,5-Diaminopyrimidine nucleoside triphosphate <=> 2,5-Diamino-6-(5'-triphosphoryl-3',4'-trihydroxy-2'-oxopentyl)-amino-4-oxopyrimidine (R05048, EC 3.5.4.16). Catalysed by GTP cyclohydrolase IA: folE.
4. 2,5-Diamino-6-(5'-triphosphoryl-3',4'-trihydroxy-2'-oxopentyl)-amino-4-oxopyrimidine => 7,8-Dihydroneopterin 3'-triphosphate. 7,8-Dihydroneopterin 3'-triphosphate + H2O <=> 2,5-Diamino-6-(5'-triphosphoryl-3',4'-trihydroxy-2'-oxopentyl)-amino-4-oxopyrimidine (R04639, EC 3.5.4.16). Catalysed by GTP cyclohydrolase IA: folE.
5. 7,8-Dihydroneopterin 3'-triphosphate => 6-Carboxy-5,6,7,8-tetrahydropterin. 7,8-Dihydroneopterin 3'-triphosphate + H2O <=> 6-Carboxy-5,6,7,8-tetrahydropterin + Acetaldehyde + Triphosphate (R09959, EC 4.1.2.50). Catalysed by 6-pyruvoyltetrahydropterin/6-carboxytetrahydropterin synthase: BSF38_00160, BSF38_00958.
6. 6-Carboxy-5,6,7,8-tetrahydropterin => 7-Carboxy-7-carbaguanine. 6-Carboxy-5,6,7,8-tetrahydropterin <=> 7-Carboxy-7-carbaguanine + Ammonia (R10002, EC 4.3.99.3). Catalysed by 7-carboxy-7-deazaguanine synthase: queE (BSF38_05292).
7. 7-Carboxy-7-carbaguanine => 7-Cyano-7-carbaguanine. 2 ATP + Ammonia + 7-Carboxy-7-carbaguanine <=> 2 AMP + 2 Diphosphate + 7-Cyano-7-carbaguanine (R09978, EC 6.3.4.20). Catalysed by 7-cyano-7-deazaguanine synthase: queC_1 (BSF38_00957), queC_2 (BSF38_04339).
8. 7-Cyano-7-carbaguanine => 7-Aminomethyl-7-carbaguanine. 7-Aminomethyl-7-carbaguanine + 2 NADP+ <=> 7-Cyano-7-carbaguanine + 2 NADPH + 2 H+ (R07605, EC 1.7.1.13). Catalysed by 7-cyano-7-deazaguanine reductase: queF (BSF38_04984).

Molybdenum cofactor biosynthesis, GTP => molybdenum cofactor (module M00880, complete in this genome):
1. GTP => (8S)-3',8-Cyclo-7,8-dihydroguanosine 5'-triphosphate. GTP + S-Adenosyl-L-methionine + Reduced acceptor <=> (8S)-3',8-Cyclo-7,8-dihydroguanosine 5'-triphosphate + 5'-Deoxyadenosine + L-Methionine + Acceptor (R09394, EC 4.1.99.22). Catalysed by GTP 3',8-cyclase: moaA2 (BSF38_01134).
2. (8S)-3',8-Cyclo-7,8-dihydroguanosine 5'-triphosphate => Precursor Z. (8S)-3',8-Cyclo-7,8-dihydroguanosine 5'-triphosphate + H2O <=> Precursor Z + Diphosphate (R11372, EC 4.6.1.17). Catalysed by cyclic pyranopterin monophosphate synthase: moaC1 (BSF38_02672).
3. Precursor Z => Molybdopterin. Precursor Z + 2 Thiocarboxy-[sulfur-carrier protein] <=> Molybdopterin + 2 Sulfur-carrier protein (R09395, EC 2.8.1.12). Catalysed by molybdopterin synthase catalytic subunit: moaE (BSF38_01135).
4. Molybdopterin => Adenylated molybdopterin. ATP + Molybdopterin <=> Diphosphate + Adenylated molybdopterin (R09726, EC 2.7.7.75). Catalysed by molybdopterin adenylyltransferase: moaB (BSF38_00445).
5. Adenylated molybdopterin => Molybdoenzyme molybdenum cofactor. Adenylated molybdopterin + Molybdate <=> Molybdoenzyme molybdenum cofactor + AMP + H2O (R09735, EC 2.10.1.1). Catalysed by molybdopterin molybdotransferase: moeA (BSF38_04998).

Tetrahydrofolate biosynthesis, GTP => THF (module M00126, partly present):
1. GTP => Formamidopyrimidine nucleoside triphosphate. Reaction R00428 (folE), as in step 1 of module M00988.
2. Formamidopyrimidine nucleoside triphosphate => 2,5-Diaminopyrimidine nucleoside triphosphate. Reaction R05046 (folE), as in step 2 of module M00988.
3. 2,5-Diaminopyrimidine nucleoside triphosphate => 2,5-Diamino-6-(5'-triphosphoryl-3',4'-trihydroxy-2'-oxopentyl)-amino-4-oxopyrimidine. Reaction R05048 (folE), as in step 3 of module M00988.
4. 2,5-Diamino-6-(5'-triphosphoryl-3',4'-trihydroxy-2'-oxopentyl)-amino-4-oxopyrimidine => 7,8-Dihydroneopterin 3'-triphosphate. Reaction R04639 (folE), as in step 4 of module M00988.
5. 7,8-Dihydroneopterin 3'-triphosphate => Dihydroneopterin phosphate. Reaction R04638. No gene is listed for this step.
6. Dihydroneopterin phosphate => 7,8-Dihydroneopterin. Reaction R04621. No gene is listed for this step.
  Alternative to steps 5-6: 7,8-Dihydroneopterin 3'-triphosphate => 7,8-Dihydroneopterin. 7,8-Dihydroneopterin 3'-triphosphate + 3 H2O <=> 7,8-Dihydroneopterin + 3 Orthophosphate (R04620, EC 3.1.3.1). Catalysed by alkaline phosphatase: phoA_1 (BSF38_02993); alkaline phosphatase D: phoD (BSF38_02188).
7. 7,8-Dihydroneopterin => 6-(Hydroxymethyl)-7,8-dihydropterin. Reaction R03504. No gene is listed for this step.
8. 6-(Hydroxymethyl)-7,8-dihydropterin => 6-Hydroxymethyl-7,8-dihydropterin diphosphate. ATP + 6-(Hydroxymethyl)-7,8-dihydropterin <=> AMP + 6-Hydroxymethyl-7,8-dihydropterin diphosphate (R03503, EC 2.7.6.3). Catalysed by 2-amino-4-hydroxy-6-hydroxymethyldihydropteridine diphosphokinase: folK (BSF38_00046).
9. From the product of step 7: 6-(Hydroxymethyl)-7,8-dihydropterin => Dihydropteroate. 6-(Hydroxymethyl)-7,8-dihydropterin + 4-Aminobenzoate <=> Dihydropteroate + H2O (R03066, EC 2.5.1.15). Catalysed by dihydropteroate synthase: folP (BSF38_01510).
10. From the product of step 8: 6-Hydroxymethyl-7,8-dihydropterin diphosphate => Dihydropteroate. 6-Hydroxymethyl-7,8-dihydropterin diphosphate + 4-Aminobenzoate <=> Diphosphate + Dihydropteroate (R03067, EC 2.5.1.15). Catalysed by dihydropteroate synthase: folP.
11. Dihydropteroate => Dihydrofolate. ATP + Dihydropteroate + L-Glutamate <=> ADP + Orthophosphate + Dihydrofolate (R02237, EC 6.3.2.12, 6.3.2.17). Catalysed by dihydrofolate synthase / folylpolyglutamate synthase: fgs (BSF38_03975).
12. Dihydrofolate <=> Tetrahydrofolate. Tetrahydrofolate + NAD+ <=> Dihydrofolate + NADH + H+ (R00936, EC 1.5.1.3). Catalysed by dihydrofolate reductase: dfrA (BSF38_00789). Alternatively: Tetrahydrofolate + NADP+ <=> Dihydrofolate + NADPH + H+ (R00939, EC 1.5.1.3). Catalysed by dihydrofolate reductase: dfrA.

Further reactions:
  GTP => 2,5-Diamino-6-(5-phospho-D-ribosylamino)pyrimidin-4(3H)-one. GTP + 4 H2O <=> Formate + 2,5-Diamino-6-(5-phospho-D-ribosylamino)pyrimidin-4(3H)-one + 2 Orthophosphate (R00425, EC 3.5.4.25). Catalysed by 3,4-dihydroxy 2-butanone 4-phosphate synthase / GTP cyclohydrolase II: ribBA (BSF38_03802).
  7,8-Dihydroneopterin 3'-triphosphate => 6-Pyruvoyltetrahydropterin. 7,8-Dihydroneopterin 3'-triphosphate <=> 6-Pyruvoyltetrahydropterin + Triphosphate (R04286, EC 4.2.3.12). Catalysed by 6-pyruvoyltetrahydropterin/6-carboxytetrahydropterin synthase: BSF38_00160, BSF38_00958.
  Dihydrofolate <=> Folate. Dihydrofolate + NAD+ <=> Folate + NADH + H+ (R02235, EC 1.5.1.3). Catalysed by dihydrofolate reductase: dfrA.
  Folate => Tetrahydrofolate. Tetrahydrofolate + 2 NAD+ <=> Folate + 2 NADH + 2 H+ (R00937, EC 1.5.1.3). Catalysed by dihydrofolate reductase: dfrA.
  Tetrahydrofolate <=> THF-L-glutamate. ATP + Tetrahydrofolate + L-Glutamate <=> ADP + Orthophosphate + THF-L-glutamate (R00942, EC 6.3.2.17). Catalysed by dihydrofolate synthase / folylpolyglutamate synthase: fgs.
  Folate => Tetrahydrofolate. Tetrahydrofolate + 2 NADP+ <=> Folate + 2 NADPH + 2 H+ (R00940, EC 1.5.1.3). Catalysed by dihydrofolate reductase: dfrA.
  Dihydrofolate <=> Folate. Dihydrofolate + NADP+ <=> Folate + NADPH + H+ (R02236, EC 1.5.1.3). Catalysed by dihydrofolate reductase: dfrA.
  4a-Hydroxytetrahydrobiopterin => Dihydrobiopterin. 4a-Hydroxytetrahydrobiopterin <=> Dihydrobiopterin + H2O (R04734, EC 4.2.1.96). Catalysed by 4a-hydroxytetrahydrobiopterin dehydratase: BSF38_05523, BSF38_04913, BSF38_04931.
  7,8-Dihydrobiopterin => Tetrahydrobiopterin. Tetrahydrobiopterin + NADP+ <=> 7,8-Dihydrobiopterin + NADPH + H+ (R11765, EC 1.5.1.3, 1.5.1.33). Catalysed by dihydrofolate reductase: dfrA; pteridine reductase: fabG_6 (BSF38_03993).
  Molybdoenzyme molybdenum cofactor => Guanylyl molybdenum cofactor. Molybdoenzyme molybdenum cofactor + GTP <=> Guanylyl molybdenum cofactor + Diphosphate (R11581, EC 2.7.7.77). Catalysed by molybdenum cofactor guanylyltransferase: mobA (BSF38_02250).
  Molybdoenzyme molybdenum cofactor => Cytidylyl molybdenum cofactor. Molybdoenzyme molybdenum cofactor + CTP <=> Cytidylyl molybdenum cofactor + Diphosphate (R11582, EC 2.7.7.76). Catalysed by molybdenum cofactor cytidylyltransferase: mocA (BSF38_01136).
  Chorismate => 4-Amino-4-deoxychorismate. Chorismate + L-Glutamine <=> 4-Amino-4-deoxychorismate + L-Glutamate (R01716, EC 2.6.1.85). Catalysed by para-aminobenzoate synthetase component II: pabA (BSF38_04999); para-aminobenzoate synthetase component I: pabB (BSF38_00815).
  Biopterin => Tetrahydrobiopterin. Tetrahydrobiopterin + 2 NADP+ <=> Biopterin + 2 NADPH + 2 H+ (R01812, EC 1.5.1.33). Catalysed by pteridine reductase: fabG_6.
  5,6,7,8-Tetrahydromethanopterin => Tetrahydrosarcinapterin. ATP + 5,6,7,8-Tetrahydromethanopterin + L-Glutamate <=> ADP + Orthophosphate + Tetrahydrosarcinapterin (R09594, EC 6.3.2.33). Catalysed by tetrahydromethanopterin:alpha-L-glutamate ligase: lysX (BSF38_00162).
  5-Phospho-alpha-D-ribose 1-diphosphate + 4-Hydroxybenzoate => 4-(beta-D-Ribofuranosyl)phenol 5'-phosphate. 5-Phospho-alpha-D-ribose 1-diphosphate + 4-Hydroxybenzoate <=> 4-(beta-D-Ribofuranosyl)phenol 5'-phosphate + CO2 + Diphosphate (R11102, EC 2.4.2.54). Catalysed by beta-ribofuranosylaminobenzene 5'-phosphate synthase: BSF38_00173.
  Biopterin => 7,8-Dihydrobiopterin. 7,8-Dihydrobiopterin + NADP+ <=> Biopterin + NADPH + H+ (R12644, EC 1.5.1.33). Catalysed by pteridine reductase: fabG_6.
  THF-polyglutamate <=> THF-polyglutamate. ATP + THF-polyglutamate(n) + L-Glutamate <=> ADP + Orthophosphate + THF-polyglutamate(n+1) (R04241, EC 6.3.2.17). Catalysed by dihydrofolate synthase / folylpolyglutamate synthase: fgs.

Modules complete in this genome:
  Molybdenum cofactor biosynthesis, GTP => molybdenum cofactor (M00880)
  PreQ1 biosynthesis, GTP => 7-Aminomethyl-7-deazaguanine (M00988)
